A KEGG organism pathway
Organism: Claveliimonas bilis (Prokaryotes > Bacteria > Clostridia > Claveliimonas)
The steps and any description are KEGG's general ones. This genome's genes are matched to them by orthology.

Reaction sequence 1 (genes listed for only part of it)
1) Malonyl-[acyl-carrier protein] => Malonyl-[acp] methyl ester. Reaction R09543. No gene is listed for this step.
2) Malonyl-[acp] methyl ester => 3-Ketoglutaryl-[acp] methyl ester. Malonyl-[acp] methyl ester + Malonyl-[acyl-carrier protein] <=> 3-Ketoglutaryl-[acp] methyl ester + CO2 + Acyl-carrier protein (R10115, EC 2.3.1.179). Catalysed by 3-oxoacyl-[acyl-carrier-protein] synthase II: fabF (EUBC25_17560).
3) 3-Ketoglutaryl-[acp] methyl ester => 3-Hydroxyglutaryl-[acp] methyl ester. 3-Ketoglutaryl-[acp] methyl ester + NADPH + H+ <=> 3-Hydroxyglutaryl-[acp] methyl ester + NADP+ (R10116, EC 1.1.1.100). Catalysed by 3-oxoacyl-[acyl-carrier protein] reductase: fabG (EUBC25_07630), fabG (EUBC25_17550).
4) 3-Hydroxyglutaryl-[acp] methyl ester => Enoylglutaryl-[acp] methyl ester. 3-Hydroxyglutaryl-[acp] methyl ester <=> Enoylglutaryl-[acp] methyl ester + H2O (R10117, EC 4.2.1.59). Catalysed by 3-hydroxyacyl-[acyl-carrier-protein] dehydratase: fabZ (EUBC25_17580).
5) Enoylglutaryl-[acp] methyl ester => Glutaryl-[acp] methyl ester. Reaction R10118. No gene is listed for this step.
6) Glutaryl-[acp] methyl ester => 3-Ketopimeloyl-[acp] methyl ester. Glutaryl-[acp] methyl ester + Malonyl-[acyl-carrier protein] <=> 3-Ketopimeloyl-[acp] methyl ester + CO2 + Acyl-carrier protein (R10119, EC 2.3.1.179). Catalysed by 3-oxoacyl-[acyl-carrier-protein] synthase II: fabF.
7) 3-Ketopimeloyl-[acp] methyl ester => 3-Hydroxypimeloyl-[acp] methyl ester. 3-Ketopimeloyl-[acp] methyl ester + NADPH + H+ <=> 3-Hydroxypimeloyl-[acp] methyl ester + NADP+ (R10120, EC 1.1.1.100). Catalysed by 3-oxoacyl-[acyl-carrier protein] reductase: fabG.
8) 3-Hydroxypimeloyl-[acp] methyl ester => Enoylpimeloyl-[acp] methyl ester. 3-Hydroxypimeloyl-[acp] methyl ester <=> Enoylpimeloyl-[acp] methyl ester + H2O (R10121, EC 4.2.1.59). Catalysed by 3-hydroxyacyl-[acyl-carrier-protein] dehydratase: fabZ.
9) Enoylpimeloyl-[acp] methyl ester => Pimeloyl-[acyl-carrier protein] methyl ester. Reaction R10122. No gene is listed for this step.
10) Pimeloyl-[acyl-carrier protein] methyl ester => Pimeloyl-[acyl-carrier protein]. Reaction R09725. No gene is listed for this step.

Further reactions
  Dethiobiotin => Biotin. Dethiobiotin + Sulfur donor + 2 S-Adenosyl-L-methionine + 2 e- + 2 H+ <=> Biotin + 2 L-Methionine + 2 5'-Deoxyadenosine (R01078, EC 2.8.1.6). Catalysed by biotin synthase: bioB (EUBC25_08380).
  Biotin => Biotinyl-5'-AMP. ATP + Biotin <=> Diphosphate + Biotinyl-5'-AMP (R01074, EC 6.3.4.15). Catalysed by BirA family transcriptional regulator, biotin operon repressor / biotin---[acetyl-CoA-carboxylase] ligase: birA (EUBC25_12340).
  Biotinyl-5'-AMP => Holo-[carboxylase]. Biotinyl-5'-AMP + Apo-[carboxylase] <=> AMP + Holo-[carboxylase] (R05145, EC 6.3.4.15). Catalysed by BirA family transcriptional regulator, biotin operon repressor / biotin---[acetyl-CoA-carboxylase] ligase: birA.

Name of this pathway: Biotin metabolism - Claveliimonas bilis
KEGG pathway cbil00780
Class: Metabolism > Metabolism of cofactors and vitamins
